L-proline biosynthesis in Strix nigrolineata

Class: Amino-acid biosynthesis. Proteins placed by automatic annotation (unreviewed entries).

Sub-pathway: L-glutamate 5-semialdehyde from L-glutamate
Step 2 of 2: glutamate-5-semialdehyde dehydrogenase (EC 1.2.1.41); glutamate 5-kinase (EC 2.7.2.11). Genes: Aldh18a1 (CICNIG_R01444, A0A7K8VMK3)
  L-glutamate 5-semialdehyde + phosphate + NADP(+) = L-glutamyl 5-phosphate + NADPH + H(+) [RHEA:19541]
  L-glutamate + ATP = L-glutamyl 5-phosphate + ADP [RHEA:14877]

Sub-pathway: L-glutamate 5-semialdehyde from L-ornithine
Step 1 of 1: ornithine aminotransferase (EC 2.6.1.13). Genes: Oat (CICNIG_R03272, A0A7K8V0L0)
  a 2-oxocarboxylate + L-ornithine = L-glutamate 5-semialdehyde + an L-alpha-amino acid [RHEA:13877]
  L-ornithine + 2-oxoglutarate = L-glutamate 5-semialdehyde + L-glutamate [RHEA:25160]

Sub-pathway: L-proline from L-glutamate 5-semialdehyde
Step 1 of 1: pyrroline-5-carboxylate reductase (EC 1.5.1.2). Genes: Pycr3 (CICNIG_R05578, A0A7K8V0P0), Pycr2 (CICNIG_R12062, A0A7K8VDU0)
  L-proline + NAD(+) = (S)-1-pyrroline-5-carboxylate + NADH + 2 H(+) [RHEA:14105]
  L-proline + NADP(+) = (S)-1-pyrroline-5-carboxylate + NADPH + 2 H(+) [RHEA:14109]
